A KEGG organism pathway
Organism: Cryptococcus deuterogattii (Eukaryotes > Fungi > Basidiomycetes > Tremellomycetes)
Derived from the reference map by orthology, which does not show that the pathway is active here.

[Genes]
  CNBG_1911: hexosaminidase [K12373; EC 3.2.1.52]
  CNBG_1233: alpha-mannosidase [K01191; EC 3.2.1.24]

This pathway is Other glycan degradation - Cryptococcus deuterogattii.
KEGG pathway cdeu00511
Class: Metabolism > Glycan biosynthesis and metabolism
